Pyruvate metabolism - Actinoallomurus sp. NBC_01490
KEGG pathway actq00620
Organism: Actinoallomurus sp. NBC_01490 (Prokaryotes > Bacteria > Actinomycetota > Actinoallomurus)
Genes are placed on KEGG's reference pathway by orthology. The organism may not use every step.
Class: Metabolism > Carbohydrate metabolism

## Pyruvate oxidation, pyruvate => acetyl-CoA (module M00307, complete in this genome)
(1) Pyruvate + Thiamin diphosphate => 2-(alpha-Hydroxyethyl)thiamine diphosphate. Pyruvate + Thiamin diphosphate <=> 2-(alpha-Hydroxyethyl)thiamine diphosphate + CO2 (R00014, EC 1.2.4.1). Catalysed by pyruvate dehydrogenase E1 component subunit alpha: pdhA (OG417_25370), pdhA (OG417_27470); pyruvate dehydrogenase E1 component subunit beta: OG417_25365, OG417_27465; pyruvate dehydrogenase E1 component: OG417_17305, aceE (OG417_39470).
(2) 2-(alpha-Hydroxyethyl)thiamine diphosphate + Enzyme N6-(lipoyl)lysine <=> [Dihydrolipoyllysine-residue acetyltransferase] S-acetyldihydrolipoyllysine + Thiamin diphosphate (R03270, EC 1.2.4.1). Catalysed by pyruvate dehydrogenase E1 component subunit alpha: pdhA; pyruvate dehydrogenase E1 component subunit beta: OG417_25365, OG417_27465; pyruvate dehydrogenase E1 component: OG417_17305, aceE.
(3) [Dihydrolipoyllysine-residue acetyltransferase] S-acetyldihydrolipoyllysine <=> Acetyl-CoA + Enzyme N6-(dihydrolipoyl)lysine. Acetyl-CoA + Enzyme N6-(dihydrolipoyl)lysine <=> CoA + [Dihydrolipoyllysine-residue acetyltransferase] S-acetyldihydrolipoyllysine (R02569, EC 2.3.1.12). Catalysed by pyruvate dehydrogenase E2 component (dihydrolipoyllysine-residue acetyltransferase): sucB (OG417_19355), OG417_27460.
* Alternative to steps 1-3: Pyruvate => Acetyl-CoA. Pyruvate + CoA + NAD+ <=> Acetyl-CoA + CO2 + NADH + H+ (R00209, EC 1.2.1.104). Catalysed by pyruvate dehydrogenase E1 component subunit alpha: pdhA; pyruvate dehydrogenase E1 component subunit beta: OG417_25365, OG417_27465; pyruvate dehydrogenase E1 component: OG417_17305, aceE; dihydrolipoyl dehydrogenase: lpdA (OG417_19360), lpdA (OG417_28580); pyruvate dehydrogenase E2 component (dihydrolipoyllysine-residue acetyltransferase): sucB, OG417_27460. Alternatively: 2 Reduced ferredoxin + Acetyl-CoA + CO2 + 2 H+ <=> 2 Oxidized ferredoxin + Pyruvate + CoA (R01196, EC 1.2.7.11). Catalysed by 2-oxoglutarate/2-oxoacid ferredoxin oxidoreductase subunit alpha: OG417_04800; 2-oxoglutarate/2-oxoacid ferredoxin oxidoreductase subunit beta: OG417_04795.
(4) Enzyme N6-(dihydrolipoyl)lysine <=> Enzyme N6-(lipoyl)lysine. Enzyme N6-(dihydrolipoyl)lysine + NAD+ <=> Enzyme N6-(lipoyl)lysine + NADH + H+ (R07618, EC 1.8.1.4). Catalysed by dihydrolipoyl dehydrogenase: lpdA.

## CAM (Crassulacean acid metabolism), dark (module M00168, complete in this genome)
(1) Phosphoenolpyruvate + CO2 => Oxaloacetate. Orthophosphate + Oxaloacetate <=> H2O + Phosphoenolpyruvate + CO2 (R00345, EC 4.1.1.31). Catalysed by phosphoenolpyruvate carboxylase: OG417_06620.
(2) Oxaloacetate <=> (S)-Malate. (S)-Malate + NAD+ <=> Oxaloacetate + NADH + H+ (R00342, EC 1.1.1.37). Catalysed by malate dehydrogenase: OG417_06275.

## Further reactions
* Pyruvate <=> Phosphoenolpyruvate. ATP + Pyruvate + Orthophosphate <=> AMP + Phosphoenolpyruvate + Diphosphate (R00206, EC 2.7.9.1). Catalysed by pyruvate, orthophosphate dikinase: ppdK (OG417_18615).
* Acetyl phosphate <=> Acetate. ATP + Acetate <=> ADP + Acetyl phosphate (R00315, EC 2.7.2.1). Catalysed by acetate kinase: OG417_53285.
* Pyruvate <=> Phosphoenolpyruvate. ATP + Pyruvate + H2O <=> AMP + Phosphoenolpyruvate + Orthophosphate (R00199, EC 2.7.9.2). Catalysed by pyruvate, water dikinase: ppsA (OG417_25440).
* Phosphoenolpyruvate => Pyruvate. ATP + Pyruvate <=> ADP + Phosphoenolpyruvate (R00200, EC 2.7.1.40). Catalysed by pyruvate kinase: pyk (OG417_20930).
* Acetyl phosphate => Acetate. Acetyl phosphate + H2O <=> Acetate + Orthophosphate (R00317, EC 3.6.1.7). Catalysed by acylphosphatase: OG417_16840.
* Acetate <=> Acetyl adenylate. ATP + Acetate <=> Diphosphate + Acetyl adenylate (R00316, EC 6.2.1.1). Catalysed by acetyl-CoA synthetase: acs (OG417_00735), OG417_13435, acsA (OG417_25375).
* Acetyl adenylate <=> Acetyl-CoA. Acetyl adenylate + CoA <=> AMP + Acetyl-CoA (R00236, EC 6.2.1.1). Catalysed by acetyl-CoA synthetase: acs, OG417_13435, acsA.
* Acetyl-CoA => Acetoacetyl-CoA. 2 Acetyl-CoA <=> CoA + Acetoacetyl-CoA (R00238, EC 2.3.1.9). Catalysed by acetyl-CoA C-acetyltransferase: OG417_08600, OG417_09915, OG417_10535, OG417_43765, OG417_47405.
* Acetyl-CoA => (S)-Malate. (S)-Malate + CoA <=> Acetyl-CoA + H2O + Glyoxylate (R00472, EC 2.3.3.9). Catalysed by malate synthase: aceB (OG417_18065).
* (S)-Malate <=> Pyruvate. (S)-Malate + NAD+ <=> Pyruvate + CO2 + NADH + H+ (R00214, EC 1.1.1.38). Catalysed by malate dehydrogenase (oxaloacetate-decarboxylating): OG417_09970, OG417_14825.
* Pyruvate => Oxaloacetate. ATP + Pyruvate + HCO3- <=> ADP + Orthophosphate + Oxaloacetate (R00344, EC 6.4.1.1). Catalysed by pyruvate carboxylase: OG417_31480.
* Pyruvate => Acetate. Pyruvate + Ubiquinone + H2O <=> Acetate + Ubiquinol + CO2 (R03145, EC 1.2.5.1). Catalysed by pyruvate dehydrogenase (quinone): OG417_11375, OG417_32640.
* Acetyl-CoA => Malonyl-CoA. ATP + Acetyl-CoA + HCO3- <=> ADP + Orthophosphate + Malonyl-CoA (R00742, EC 6.4.1.2). Catalysed by acetyl-CoA carboxylase, biotin carboxylase subunit: OG417_14710; acetyl-CoA carboxylase biotin carboxyl carrier protein: OG417_14715; acetyl-CoA/propionyl-CoA/long-chain acyl-CoA carboxylase, biotin carboxylase, biotin carboxyl carrier protein: OG417_06490, OG417_13060; acetyl-CoA/propionyl-CoA carboxylase carboxyl transferase subunit: OG417_40740, OG417_42985.
* Acetyl-CoA => alpha-Isopropylmalate. alpha-Isopropylmalate + CoA <=> Acetyl-CoA + 3-Methyl-2-oxobutanoic acid + H2O (R01213, EC 2.3.3.13). Catalysed by 2-isopropylmalate synthase: cimA (OG417_16340), leuA (OG417_18320).
* Oxaloacetate <=> Phosphoenolpyruvate. ATP + Oxaloacetate <=> ADP + Phosphoenolpyruvate + CO2 (R00341, EC 4.1.1.49). Catalysed by phosphoenolpyruvate carboxykinase (ATP): OG417_43490.
* Phosphoenolpyruvate => Pyruvate. Nucleoside triphosphate + Pyruvate <=> NDP + Phosphoenolpyruvate (R02320, EC 2.7.1.40). Catalysed by pyruvate kinase: pyk.
* (S)-Malate <=> Fumarate. (S)-Malate <=> Fumarate + H2O (R01082, EC 4.2.1.2). Catalysed by fumarate hydratase, class I: OG417_43445; fumarate hydratase, class II: OG417_43460.
* (S)-Lactate => Acetate. (S)-Lactate + Oxygen <=> Acetate + CO2 + H2O (R00319, EC 1.13.12.4). Catalysed by lactate 2-monooxygenase: OG417_32120, OG417_40850.
* (S)-Lactate <=> (R)-Lactate (R01450, EC 5.1.2.1). Catalysed by lactate racemase: larA (OG417_13235).
* Ethanol <=> Acetaldehyde. Ethanol + NADP+ <=> Acetaldehyde + NADPH + H+ (R00746, EC 1.1.1.2). Catalysed by alcohol/geraniol dehydrogenase (NADP+): OG417_36320; alcohol dehydrogenase (NADP+): OG417_10695, OG417_35325.
* Acetaldehyde <=> Acetyl-CoA. Acetaldehyde + CoA + NAD+ <=> Acetyl-CoA + NADH + H+ (R00228, EC 1.2.1.10). Catalysed by acetaldehyde dehydrogenase: OG417_34525, OG417_40165, OG417_51225.
* Acetaldehyde <=> Acetate. Acetaldehyde + NAD+ + H2O <=> Acetate + NADH + H+ (R00710, EC 1.2.1.3). Catalysed by aldehyde dehydrogenase (NAD+): OG417_14520, OG417_32140, OG417_36930, OG417_45840.
* Ethanol <=> Acetaldehyde. Ethanol + NAD+ <=> Acetaldehyde + NADH + H+ (R00754, EC 1.1.1.1). Catalysed by S-(hydroxymethyl)glutathione dehydrogenase / alcohol dehydrogenase: OG417_14935; alcohol dehydrogenase, propanol-preferring: OG417_08360, OG417_29935, OG417_46065.
* (R)-S-Lactoylglutathione => (R)-Lactate. (R)-S-Lactoylglutathione + H2O <=> Glutathione + (R)-Lactate (R01736, EC 3.1.2.6). Catalysed by hydroxyacylglutathione hydrolase: OG417_26945.

## Compounds on the reference map, across all species
Pyruvate; Acetyl-CoA; Acetate; Oxaloacetate; Succinate; Formate; Thiamin diphosphate; Phosphoenolpyruvate; Malonyl-CoA; Acetaldehyde; Fumarate; (S)-Malate; (S)-Lactate; Acetyl phosphate; (R)-Lactate; Acetoacetyl-CoA; (S)-Lactaldehyde; Ethanol; Methylglyoxal; (R)-Lactaldehyde; (R)-2-Hydroxybutane-1,2,4-tricarboxylate; (R)-2-Ethylmalate; alpha-Isopropylmalate; Acetylenedicarboxylate; (R)-S-Lactoylglutathione; 2-Hydroxyethylenedicarboxylate; 2-(alpha-Hydroxyethyl)thiamine diphosphate; Acetyl adenylate; 2-Propylmalate; Enzyme N6-(lipoyl)lysine; Enzyme N6-(dihydrolipoyl)lysine; [Dihydrolipoyllysine-residue acetyltransferase] S-acetyldihydrolipoyllysine

## Modules complete in this genome
* CAM (Crassulacean acid metabolism), dark (M00168)
* Pyruvate oxidation, pyruvate => acetyl-CoA (M00307)

## Related pathways
* Glycolysis / Gluconeogenesis; Citrate cycle (TCA cycle); Fatty acid biosynthesis; Alanine, aspartate and glutamate metabolism; Glycine, serine and threonine metabolism; Valine, leucine and isoleucine biosynthesis; Lysine biosynthesis; Glyoxylate and dicarboxylate metabolism; Propanoate metabolism; Butanoate metabolism; Nicotinate and nicotinamide metabolism; Biosynthesis of enediyne antibiotics
